L-phenylalanine degradation in Ficedula albicollis

Class: Amino-acid degradation. Proteins placed by automatic annotation (unreviewed entries).

Sub-pathway: acetoacetate and fumarate from L-phenylalanine
Step 1 of 6: phenylalanine 4-monooxygenase (EC 1.14.16.1). Genes: PAH (U3K3A9)
  (6R)-L-erythro-5,6,7,8-tetrahydrobiopterin + L-phenylalanine + O2 = (4aS,6R)-4a-hydroxy-L-erythro-5,6,7,8-tetrahydrobiopterin + L-tyrosine [RHEA:20273]
Step 2 of 6: tyrosine transaminase (EC 2.6.1.5); aromatic-amino-acid transaminase (EC 2.6.1.57). Genes: TAT (U3JIT8)
  L-tyrosine + 2-oxoglutarate = 3-(4-hydroxyphenyl)pyruvate + L-glutamate [RHEA:15093]
Step 4 of 6: homogentisate 1,2-dioxygenase (EC 1.13.11.5). Genes: HGD (U3JRW5)
  homogentisate + O2 = 4-maleylacetoacetate + H(+) [RHEA:15449]
Step 5 of 6: maleylacetoacetate isomerase (EC 5.2.1.2); glutathione transferase (EC 2.5.1.18). Genes: GSTZ1 (U3KE46)
  4-maleylacetoacetate = 4-fumarylacetoacetate [RHEA:14817]
  RX + glutathione = an S-substituted glutathione + a halide anion + H(+) [RHEA:16437]
Step 6 of 6: fumarylacetoacetase (EC 3.7.1.2). Genes: FAH (U3JTC8)
  4-fumarylacetoacetate + H2O = acetoacetate + fumarate + H(+) [RHEA:10244]

Not placed at a step:
Other members. Genes: HGD (A0A803VQM5)
